# Lipid metabolism > fatty acid biosynthesis > plastidial fatty acid synthase (ptFAS) system > elongation of exogenous fatty acid chains > medium-chain acyl-ACP synthetase

Organism: Coffea canephora
Source: MapMan bin assignment (PLAZA 5.0)

Genes assigned to this bin (1):
- Cc03_g09380

Identifier: 5.1.4.6.1
Parent bin: Lipid metabolism > fatty acid biosynthesis > plastidial fatty acid synthase (ptFAS) system > elongation of exogenous fatty acid chains
